Pathway: Nucleotide excision repair - Mesorhizobium onobrychidis
KEGG pathway moh03420
Organism: Mesorhizobium onobrychidis (Prokaryotes > Bacteria > Alphaproteobacteria > Mesorhizobium)
The steps and any description are KEGG's general ones. This genome's genes are matched to them by orthology.
Class: Genetic Information Processing > Replication and repair

[Genes]
mfd (IHQ72_19910): transcription-repair coupling factor [K03723; EC 5.6.2.4]
uvrA (IHQ72_20280): excinuclease ABC subunit UvrA [K03701]
uvrB (IHQ72_12085): excinuclease ABC subunit UvrB [K03702]
uvrC (IHQ72_25655): excinuclease ABC subunit UvrC [K03703]
IHQ72_17040: UvrD-helicase domain-containing protein [K03657; EC 5.6.2.4]
IHQ72_25565: ATP-dependent helicase [K03657; EC 5.6.2.4]
polA (IHQ72_09310): DNA polymerase I [K02335; EC 2.7.7.7]
ligA (IHQ72_16935): NAD-dependent DNA ligase LigA [K01972; EC 6.5.1.2]
